A KEGG organism pathway
Organism: Pseudomonas parafulva (Prokaryotes > Bacteria > other Gammaproteobacteria > Pseudomonas)
Derived from the reference map by orthology, which does not show that the pathway is active here.

[Reactions]
Formaldehyde => Formate. Formaldehyde + NAD+ + H2O <=> Formate + NADH + H+ (R00604, EC 1.2.1.46). Catalysed by glutathione-independent formaldehyde dehydrogenase: NJ69_16930.
trans-3-Chloro-2-propene-1-ol => trans-3-Chloroallyl aldehyde. trans-3-Chloro-2-propene-1-ol + NAD+ <=> trans-3-Chloroallyl aldehyde + NADH + H+ (R05233, EC 1.1.1.1). Catalysed by S-(hydroxymethyl)glutathione dehydrogenase / alcohol dehydrogenase: NJ69_12750; alcohol dehydrogenase: NJ69_07070.
cis-3-Chloro-2-propene-1-ol => cis-3-Chloroallyl aldehyde. cis-3-Chloro-2-propene-1-ol + NAD+ <=> cis-3-Chloroallyl aldehyde + NADH + H+ (R05234, EC 1.1.1.1). Catalysed by S-(hydroxymethyl)glutathione dehydrogenase / alcohol dehydrogenase: NJ69_12750; alcohol dehydrogenase: NJ69_07070.

Name of this pathway: Chloroalkane and chloroalkene degradation - Pseudomonas parafulva
KEGG pathway ppv00625
Class: Metabolism > Xenobiotics biodegradation and metabolism
